UDP-alpha-D-glucuronate biosynthesis in Citrus sinensis

Class: Nucleotide-sugar biosynthesis. Proteins placed by automatic annotation (unreviewed entries).

Sub-pathway: UDP-alpha-D-glucuronate from UDP-alpha-D-glucose
Step 1 of 1: UDP-glucose 6-dehydrogenase (EC 1.1.1.22). Genes: CISIN_1g011654mg (A0A067EHN5), CISIN_1g011641mg (A0A067FZI2), CISIN_1g011650mg (A0A067GTQ8)
  UDP-alpha-D-glucose + 2 NAD(+) + H2O = UDP-alpha-D-glucuronate + 2 NADH + 3 H(+) [RHEA:23596]
